EMBL GEMs Syntrophomonas wolfei subsp wolfei str Goettingen G311: Aromatic Compound degradation
Organism: Syntrophomonas wolfei subsp wolfei str Goettingen G311
6 reactions and 1 gene.
The model file names no subsystems; reactions are grouped by the subsystem or pathway that their identifiers have in BiGG, VMH, KEGG or MetaCyc, so a group may be only a fragment of its pathway.

1. 4-hydroxybenzoate--coenzyme A ligase (BCOALIG2), EC 6.2.1.27
   4-Hydroxybenzoate + ATP + CoA → AMP + Diphosphate + 4 hydroxybenoyl CoA  (cytosol)

2. Succinyl:4-hydroxybenzoate CoA transferase (SUCBZT2)
   4-Hydroxybenzoate + Succinyl-CoA ⇌ Succinate + 4 hydroxybenoyl CoA  (cytosol)
   Genes: WP_011641130.1

3. Succinyl:benzoate CoA transferase (SUCBZT1)
   4 H+ + Succinyl-CoA + Benzoate ⇌ Succinate + Benzoyl-CoA  (cytosol)
   Genes: WP_011641130.1

4. Benzoylsuccinyl-CoA thiolase (BSCT)
   CoA + 4 H+ + O-Succinylbenzoyl-CoA ⇌ Succinyl-CoA + Benzoyl-CoA  (cytosol)

5. Benzyl alcohol dehydrogenase (BZALDH), EC 1.1.1.90
   NAD+ + Benzyl alcohol ⇌ H+ + NADH + Benzaldehyde  (cytosol)

6. Benzaldehyde dehydrogenase (BZDH), EC 1.2.1.29
   H2O + NAD+ + Benzaldehyde → 2 H+ + NADH + Benzoate  (cytosol)